Organism: Oryza brachyantha
Source: MapMan bin assignment (PLAZA 5.0)

3-hydroxyisobutyrate dehydrogenase (1):
LOC102711538

Methylmalonate-semialdehyde dehydrogenase (1):
LOC102710422

MapMan bin: Amino acid metabolism > degradation > branched-chain amino acid > valine
Identifier: 4.2.7.6
Parent bin: Amino acid metabolism > degradation > branched-chain amino acid
Child terms with annotated genes: Amino acid metabolism > degradation > branched-chain amino acid > valine > 3-hydroxyisobutyrate dehydrogenase (1); Amino acid metabolism > degradation > branched-chain amino acid > valine > methylmalonate-semialdehyde dehydrogenase (1)
